Organism: Chlamydomonas reinhardtii
Source: MapMan bin assignment (MapMan 3, JGI v5.5)

Genes assigned to this bin (2):
- CHLRE_07g331150v5 (uncharacterized protein)
- CHLRE_07g332100v5 (uncharacterized protein)

MapMan bin: "misc > oxidases - copper, flavone etc;stress > abiotic > drought/salt"
Parent bin: "misc > oxidases - copper, flavone etc;stress > abiotic"
